EMBL GEMs Olleya marilimosa CAM030: Oxidative Phosphorylation
Organism: Olleya marilimosa CAM030
7 reactions and 8 genes.
The model file names no subsystems; reactions are grouped by the subsystem or pathway that their identifiers have in BiGG, VMH, KEGG or MetaCyc, so a group may be only a fragment of its pathway.

1. Cytochrome c oxidase, synechocystis (2 protons)
   4 H+ [cytosol] + 0.5 O2 [periplasm] + 2 Ferrocytochrome c6 [periplasm] → 2 H+ [periplasm] + H2O [periplasm] + 2 Ferricytochrome c6 [periplasm]
   Genes: M890_RS0109895 and M890_RS0109900 and M890_RS0110005

2. NADH dehydrogenase (menaquinone-8 & 0 protons)
   H+ + Menaquinone 8 + NADH → Menaquinol 8 + NAD+  (cytosol)
   Genes: M890_RS0108610

3. NADH dehydrogenase (ubiquinone-8 )
   H+ + NADH + Ubiquinone-8 → NAD+ + Ubiquinol-8  (cytosol)
   Genes: M890_RS0108610

4. Thioredoxin reductase (NADPH), EC 1.8.1.9
   H+ + NADPH + Oxidized thioredoxin → NADP+ + Reduced thioredoxin  (cytosol)
   Genes: trxB or M890_RS0109125 or M890_RS0109820 or (trxB and WP_028283264.1) or (trxB and M890_RS0109820)

5. Thiosulfate Dehydrogenase ubiquinone 8  periplasm
   Ubiquinol-8 [cytosol] + 2 H+ [periplasm] + Thiosulfate [periplasm] → 2 H+ [cytosol] + Ubiquinone-8 [cytosol] + Hydrogen sulfide [periplasm] + Sulfite [periplasm]

6. NADH dehydrogenase (demethylmenaquinone-8 & 0 protons)
   2-Demethylmenaquinone 8 + H+ + NADH → 2-Demethylmenaquinol 8 + NAD+  (cytosol)
   Genes: M890_RS0108610

7. Thiosulfate Dehydrogenase Demethylmenaquinol 8  periplasm
   2-Demethylmenaquinol 8 [cytosol] + 2 H+ [periplasm] + Thiosulfate [periplasm] → 2-Demethylmenaquinone 8 [cytosol] + 2 H+ [cytosol] + Hydrogen sulfide [periplasm] + Sulfite [periplasm]